A KEGG organism pathway
Organism: Pseudomonas coronafaciens pv. oryzae (Prokaryotes > Bacteria > other Gammaproteobacteria > Pseudomonas)
Projected from a reference pathway through KEGG orthologs, so not all of it need apply to this organism.

[Reaction sequence 1 (genes listed for only part of it)]
1) CO2 + D-Ribulose 1,5-bisphosphate => 3-Phospho-D-glycerate. Reaction R00024. No gene is listed for this step.
2) 3-Phospho-D-glycerate => 3-Phospho-D-glyceroyl phosphate. ATP + 3-Phospho-D-glycerate <=> ADP + 3-Phospho-D-glyceroyl phosphate (R01512, EC 2.7.2.3). Catalysed by phosphoglycerate kinase: pgk (POR16_23570).
3) 3-Phospho-D-glyceroyl phosphate => D-Glyceraldehyde 3-phosphate. D-Glyceraldehyde 3-phosphate + Orthophosphate + NAD+ <=> 3-Phospho-D-glyceroyl phosphate + NADH + H+ (R01061, EC 1.2.1.12). Catalysed by glyceraldehyde 3-phosphate dehydrogenase (phosphorylating): POR16_08590, gap (POR16_18720).
4) D-Glyceraldehyde 3-phosphate <=> Glycerone phosphate (R01015, EC 5.3.1.1). Catalysed by triosephosphate isomerase (TIM): POR16_04430.
5) D-Glyceraldehyde 3-phosphate + Glycerone phosphate => D-Fructose 1,6-bisphosphate. D-Fructose 1,6-bisphosphate <=> Glycerone phosphate + D-Glyceraldehyde 3-phosphate (R01068, EC 4.1.2.13). Catalysed by fructose-bisphosphate aldolase, class II: fba (POR16_23550).
6) D-Fructose 1,6-bisphosphate => D-Fructose 6-phosphate. D-Fructose 1,6-bisphosphate + H2O <=> D-Fructose 6-phosphate + Orthophosphate (R00762, EC 3.1.3.11). Catalysed by fructose-1,6-bisphosphatase I: POR16_01540.
7) D-Fructose 6-phosphate + D-Glyceraldehyde 3-phosphate <=> D-Erythrose 4-phosphate + D-Xylulose 5-phosphate (R01067, EC 2.2.1.1). Catalysed by transketolase: POR16_18340, POR16_18345, tkt (POR16_23580).
8) D-Erythrose 4-phosphate + Glycerone phosphate => Sedoheptulose 1,7-bisphosphate. Sedoheptulose 1,7-bisphosphate <=> Glycerone phosphate + D-Erythrose 4-phosphate (R01829, EC 4.1.2.13). Catalysed by fructose-bisphosphate aldolase, class II: fba.
9) From the product of step 7: D-Erythrose 4-phosphate + D-Fructose 6-phosphate => Sedoheptulose 7-phosphate + D-Glyceraldehyde 3-phosphate. Sedoheptulose 7-phosphate + D-Glyceraldehyde 3-phosphate <=> D-Erythrose 4-phosphate + D-Fructose 6-phosphate (R08575, EC 2.2.1.2). Catalysed by transaldolase: tal (POR16_08675).
10) From the product of step 8: Sedoheptulose 1,7-bisphosphate => Sedoheptulose 7-phosphate. Reaction R01845. No gene is listed for this step.
11) Sedoheptulose 7-phosphate + D-Glyceraldehyde 3-phosphate <=> D-Ribose 5-phosphate + D-Xylulose 5-phosphate (R01641, EC 2.2.1.1). Catalysed by transketolase: POR16_18340, POR16_18345, tkt.
12) D-Ribose 5-phosphate <=> D-Ribulose 5-phosphate (R01056, EC 5.3.1.6). Catalysed by ribose 5-phosphate isomerase A: rpiA (POR16_23855); ribose 5-phosphate isomerase B: rpiB (POR16_12125).
13) From the product of step 11: D-Xylulose 5-phosphate => D-Ribulose 5-phosphate. D-Ribulose 5-phosphate <=> D-Xylulose 5-phosphate (R01529, EC 5.1.3.1). Catalysed by ribulose-phosphate 3-epimerase: POR16_22675.
14) D-Ribulose 5-phosphate => D-Ribulose 1,5-bisphosphate. Reaction R01523. No gene is listed for this step.

[Reaction sequence 2 (genes listed for only part of it)]
1) Phosphoenolpyruvate => Oxaloacetate. Orthophosphate + Oxaloacetate <=> H2O + Phosphoenolpyruvate + CO2 (R00345, EC 4.1.1.31). Catalysed by phosphoenolpyruvate carboxylase: POR16_17640.
2) Oxaloacetate <=> L-Aspartate. Reaction R00355. No gene is listed for this step.
3) L-Aspartate <=> Oxaloacetate. Reaction R00355. No gene is listed for this step.
4) Oxaloacetate => Phosphoenolpyruvate. ATP + Oxaloacetate <=> ADP + Phosphoenolpyruvate + CO2 (R00341, EC 4.1.1.49). Catalysed by phosphoenolpyruvate carboxykinase (ATP): POR16_00470.

[Further reactions]
* (S)-Malate <=> Pyruvate + CO2. (S)-Malate + NADP+ <=> Pyruvate + CO2 + NADPH + H+ (R00216, EC 1.1.1.40). Catalysed by malate dehydrogenase (oxaloacetate-decarboxylating)(NADP+): POR16_01685.

This pathway is Carbon fixation in photosynthetic organisms - Pseudomonas coronafaciens pv. oryzae.
KEGG pathway pcof00710
Class: Metabolism > Energy metabolism
